MapMan bin: Protein biosynthesis > translation initiation > Pre-Initiation Complex (PIC) module > eIF3 mRNA-to-PIC binding complex > component eIF3l
Species: Chlamydomonas reinhardtii
Database: MapMan bin assignment (PLAZA 5.0)
Identifier: 17.4.1.3.12
Parent bin: Protein biosynthesis > translation initiation > Pre-Initiation Complex (PIC) module > eIF3 mRNA-to-PIC binding complex

Genes assigned to this bin (1):
- CHLRE_17g697450v5 (uncharacterized protein)
